A KEGG organism pathway
Organism: Stieleria bergensis SV_7m_r (Prokaryotes > Bacteria > Planctomycetota > Pirellulales)
Projected from a reference pathway through KEGG orthologs, so not all of it need apply to this organism.
Only part of this genome's gene assignments is listed here.

## Genes
  rpoZ (SV7mr_43880): DNA-directed RNA polymerase subunit omega [K03060; EC 2.7.7.6]

The pathway described above: RNA polymerase - Stieleria bergensis SV_7m_r
KEGG pathway sber03020
Class: Genetic Information Processing > Transcription
